Protein export - Vallitalea guaymasensis
KEGG pathway vgu03060
Organism: Vallitalea guaymasensis (Prokaryotes > Bacteria > Clostridia > Vallitalea)
Projected from a reference pathway through KEGG orthologs, so not all of it need apply to this organism.
Class: Genetic Information Processing > Folding, sorting and degradation

[Genes]
* secY (HYG85_08345): preprotein translocase subunit SecY [K03076]
* secE (HYG85_08520): preprotein translocase subunit SecE [K03073]
* secG (HYG85_18315): preprotein translocase subunit SecG [K03075]
* secD (HYG85_20610): protein translocase subunit SecD [K12257]
* yajC (HYG85_20585): preprotein translocase subunit YajC [K03210]
* HYG85_10640: YidC/Oxa1 family membrane protein insertase [K03217]
* yidC (HYG85_20875): membrane protein insertase YidC [K03217]
* secA (HYG85_15145): preprotein translocase subunit SecA [K03070; EC 7.4.2.8]
* ffh (HYG85_00105): signal recognition particle protein [K03106; EC 3.6.5.4]
* ffs (HYG85_09810): signal recognition particle sRNA large type [K01983]
* ftsY (HYG85_00115): signal recognition particle-docking protein FtsY [K03110]
* lepB (HYG85_00075): signal peptidase I [K03100; EC 3.4.21.89]
* lepB (HYG85_04320): signal peptidase I [K03100; EC 3.4.21.89]
* lepB (HYG85_09015): signal peptidase I [K03100; EC 3.4.21.89]
* lspA (HYG85_20485): signal peptidase II [K03101; EC 3.4.23.36]
* lspA (HYG85_22705): signal peptidase II [K03101; EC 3.4.23.36]
* HYG85_23515: signal peptidase II [K03101; EC 3.4.23.36]
